Organism: Oryza barthii
Source: ObarthiiCyc enzyme list, placed on PMN pathways by enzyme name (computationally predicted pathway/genome database)

Reactions in order:
1. cyanidin + UDP-α-D-glucose => cyanidin-3-O-β-D-glucoside + UDP + H+ (EC 2.4.1.115)
   no enzyme is linked to this step in the database
2. cyanidin-3-O-β-D-glucoside + UDP-α-D-xylose => cyanidin 3-O-β-D-sambubioside + UDP + H+ (EC 2.4.2.51)
   no enzyme is linked to this step in the database
3. cyanidin 3-O-β-D-sambubioside + (E)-4-coumaroyl-CoA + H+ => cyanidin 3-O-β-D-(p-coumaroyl)-sambubioside + coenzyme A (EC 2.3.1)
   no enzyme is linked to this step in the database
4. cyanidin-3-O-β-D-glucoside + (E)-4-coumaroyl-CoA => cyanidin 3-O-β-D-p-coumaroylglucoside + coenzyme A (EC 2.3.1)
   no enzyme is linked to this step in the database
   follows step 1
5. cyanidin 3-O-β-D-p-coumaroylglucoside + UDP-α-D-xylose => cyanidin 3-O-β-D-(p-coumaroyl)-sambubioside + UDP (EC 2.4.2)
   no enzyme is linked to this step in the database
6. cyanidin 3-O-β-D-(p-coumaroyl)-sambubioside + UDP-α-D-glucose => cyanidin 3-O-[2"-O-(xylosyl)-6"-O-(p-coumaroyl) glucoside] 5-O-glucoside + UDP (EC 2.4.1)
   no enzyme is linked to this step in the database
   follows step 3
7. cyanidin 3-O-[2"-O-(xylosyl)-6"-O-(p-coumaroyl) glucoside] 5-O-glucoside + malonyl-CoA + H+ => cyanidin 3-O-[2"-O-(xylosyl)-6"-O-(p-coumaroyl) glucoside] 5-O-malonylglucoside + coenzyme A (EC 2.3.1)
   enzyme: cyanidin 3-O-[2\"-O-(xylosyl)-6\"-O-(p-coumaroyl) glucoside] 5-O-glucoside malonyltransferase, encoded by OBART08G00870
8. cyanidin 3-O-[2"-O-(xylosyl)-6"-O-(p-coumaroyl) glucoside] 5-O-malonylglucoside + 1-O-sinapoyl-β-D-glucose => cyanidin 3-O-[2"-O-(2"'-O-(sinapoyl) xylosyl) 6"-O-(p-coumaroyl) glucoside] 5-O-[6""-O-(malonyl) glucoside + D-glucopyranose (EC 2.3.1)
   no enzyme is linked to this step in the database
9. cyanidin 3-O-[2"-O-(2"'-O-(sinapoyl) xylosyl) 6"-O-(p-coumaroyl) glucoside] 5-O-[6""-O-(malonyl) glucoside + 1-O-sinapoyl-β-D-glucose => cyanidin 3-O-[2"-O-(2"'-O-(sinapoyl) xylosyl) 6"-O-(p-O-(glucosyl)-p-coumaroyl) glucoside] 5-O-[6""-O-(malonyl) glucoside + sinapate + H+ (EC 2.4.1)
   no enzyme is linked to this step in the database

Genes (1): OBART08G00870

The pathway described above is: anthocyanidin modification (Arabidopsis)

Identifier: PWY-7450
Synonyms: Arabidopsis anthocyanin A11 biosynthesis
Pathway class: Anthocyanin Biosynthesis
Linked pathways: cyanidin -> anthocyanin biosynthesis
Evidence in the reference record: experimental
References: PMID 20035037, 11830144, 15807784, 21899608, 17425720, 17292360, 17600138, 23298714

Summary (from the reference record of this pathway):
The phenylpropanoid biosynthesis (see phenylpropanoid biosynthesis, initial reactions, phenylpropanoid biosynthesis) generates a multitude of compounds involved in structural integrity, plant defense and interactions with the biotic and abiotic environment [PMID 20035037]. It is also the gateway to a number of phenylpropanoid derivatives, for instance flavonoids which fulfill important roles in the reproduction and survival of plants. The model plant Arabidopsis thaliana represents the most thoroughly researched plant in terms of elucidating the biosynthetic routes, enzymes, encoding genes and regulatory aspects of the diverse compound classes originating from the basic phenylpropanoids. Descendants of this compounds, e.g. simple anthocyanins are often further modified by sequential hydroxylation, methylation, glucosylation and acylation which often results in complex anthocyanin structures such as the main anthocyanin found in Arabidopsis, i.e. -O-(2 [PMID 11830144]. Such modifications are discussed as metabolic events which may alter light-absorption properties, stabilize pigments, effect water solubility, lower enzymatic degradation and enhance their bioavailability in diet. The pathway depicted above describes the biosynthetic route of this compound also referred to as A11 according to the classification of [PMID 15807784]. Although the various steps leading to A11 have been enzymatically characterized and the reaction sequence is supported by experimental data certain modifications may still occur in a different order, for instance the xylosylation [PMID 21899608] or early acylation [PMID 17425720] of cyanidin-3-O-β-D-glucoside which is illustrated by the fork in the pathway which eventually merges into the formation of -O-xylosyl) 6. Nevertheless, in general the biosynthetic route to A11 is thought to proceed in a defined order rather than in a network of reactions [PMID 17425720]. Oftentimes enzymes catalyzing modification steps in secondary metabolism are characterized by broad substrate specificity and may not be identifiable through sequence homology which requires variegated approaches including transcriptomics and metabolomics analyses [PMID 17425720, 15807784, 17292360, 15908604]. The xylosylation at C-2" and the coumaryolation at C-6" appear to be the first modifications of cyanidin-3-O-β-D-glucoside because cyanidin 3,5-di-O-β-D-glucoside is not a suitable acceptor for the corresponding cyanidin 2"-xylosyltransferase [PMID 21899608] and cyanidin 6"-coumaroyltransferase [PMID 17425720]. Following the 5-O-glucosylation of -O-xylosyl) 6 [PMID 15807784] malonysation of the 5-Oglucose moiety is next because the cyanidin 5-O-glucoside 6"-O-malonyltransferase (5MaT) does not accept more advanced modified cyanide where the coumaroyl group has been further glucosylated [PMID 17292360]. In vivo experiments with Arabidopsis mutants with a knocked out serine carboxypeptidase-like (SCPL) enzyme that catalyzes sinapoylation indicate that this is the second to last step in the A11 formation [PMID 17600138] which biosynthesis is finalized by an acylglucose dependent anthocyanin glucosyltransferase [PMID 23298714].
